beta-Alanine metabolism in Schaalia turicensis
Subsystem of 131111.13 (emmamglass/PATHGENN), a genome-scale metabolic model of Schaalia turicensis. It holds 4 reactions and 4 genes.
The model file names no subsystems; reactions are grouped by the subsystem or pathway that their identifiers have in BiGG, VMH, KEGG or MetaCyc, so a group may be only a fragment of its pathway.
The model names genes by KEGG entries, such as soo:FBF35_09025. These are probably homologs, not this organism's own genes.

1. L-Aspartate 1-Carboxy-Lyase (Beta-Alanine-Forming) (rxn00346_c), EC 4.1.1.11, 4.1.1.15
   L-Aspartate + H+ -> beta-Alanine + CO2  (cytosol)
   Genes: soo:FBF35_09025

2. Pantoate:Beta-Alanine Ligase (Amp-Forming) (rxn35352_c), EC 6.3.2.1
   ATP + beta-Alanine + Pantoate -> PPi + AMP + 2 H+ + PAN  (cytosol)
   Genes: soo:FBF35_09030

3. 3-Hydroxypropionyl-CoA hydro-lyase (rxn32064_c), EC 4.2.1.116, 4.2.1.17
   3-Hydroxypropanoyl-CoA <-> H2O + Acrylyl-CoA  (cytosol)
   Genes: dex:HWD60_13890

4. Propanoyl-Coa:(Acceptor) 2,3-Oxidoreductase (rxn32155_c), EC 1.3.99.3
   Acrylyl-CoA + FADH2 -> FAD + Propionyl-CoA  (cytosol)
   Genes: boz:DBV39_08730